Photobacterium_phosphoreum_S48_bc43_testmultiplegenomes (TheMEMOLab/SalmonMicrobialGenomeAtlas_SMGA), a genome-scale metabolic model of Photobacterium phosphoreum: subsystems with one or two reactions
The model file names no subsystems; reactions are grouped by the subsystem or pathway that their identifiers have in BiGG, VMH, KEGG or MetaCyc, so a group may be only a fragment of its pathway.

- H2O + Diphosphate -> H+ + 2 Phosphate in the cytosol. diphosphate phosphohydrolase (EC 3.6.1.1), encoded by Photobacterium_phosphoreum_S48_bc43__testmultiplegenomes.RAST.CDS.494 or Photobacterium_phosphoreum_S48_bc43__testmultiplegenomes.RAST.CDS.2080.
Subsystem: (aminomethyl)phosphonate degradation

- H2O + Maltose -> 2 D-Glucose in the cytosol. maltose glucohydrolase (EC 3.2.1.20), encoded by Photobacterium_phosphoreum_S48_bc43__testmultiplegenomes.RAST.CDS.4134.
Subsystem: Starch and sucrose metabolism

- H+ + Nicotinamide adenine dinucleotide + 2 Fe2+ <-> Nicotinamide adenine dinucleotide - reduced + 2 Iron (Fe3+) in the cytosol. Fe2 plus NAD plus oxidoreductase (EC 1.16.1.7), encoded by unknown gene.
Subsystem: iron reduction and absorption

- Pyruvate + Nicotinamide adenine dinucleotide + Coenzyme A -> CO2 + Nicotinamide adenine dinucleotide - reduced + Acetyl-CoA in the cytosol. pyruvate NAD plus 2 oxidoreductase CoA acetylating (EC 1.2.1.-, 1.2.1.M10, 1.2.4.1), encoded by Photobacterium_phosphoreum_S48_bc43__testmultiplegenomes.RAST.CDS.3127 or Photobacterium_phosphoreum_S48_bc43__testmultiplegenomes.RAST.CDS.3125 or Photobacterium_phosphoreum_S48_bc43__testmultiplegenomes.RAST.CDS.3126.
Subsystem: pyruvate fermentation to acetate and lactate I

- H+ + Pyruvate -> CO2 + Acetaldehyde in the cytosol. pyruvate carboxy lyase acetaldehyde forming (EC 4.1.1.1), encoded by Photobacterium_phosphoreum_S48_bc43__testmultiplegenomes.RAST.CDS.3546.
Subsystem: pyruvate fermentation to ethanol II

- Phosphate + Acetyl-CoA <-> Coenzyme A + Acetyl phosphate in the cytosol. acetyl CoA phosphate acetyltransferase (EC 2.3.1.8), encoded by Photobacterium_phosphoreum_S48_bc43__testmultiplegenomes.RAST.CDS.2760.
- ATP + Acetate <-> ADP + Acetyl phosphate in the cytosol. ATP acetate phosphotransferase (EC 2.7.2.1, 2.7.2.15), encoded by Photobacterium_phosphoreum_S48_bc43__testmultiplegenomes.RAST.CDS.3538 or Photobacterium_phosphoreum_S48_bc43__testmultiplegenomes.RAST.CDS.2759 or Photobacterium_phosphoreum_S48_bc43__testmultiplegenomes.RAST.CDS.3539.
Subsystem: Taurine and hypotaurine metabolism

- O2 + Hydrogen peroxide -> 2 H+ + 2 Superoxide anion in the cytosol. superoxide superoxide oxidoreductase (EC 1.15.1.1), encoded by (Photobacterium_phosphoreum_S48_bc43__testmultiplegenomes.RAST.CDS.4483 or Photobacterium_phosphoreum_S48_bc43__testmultiplegenomes.RAST.CDS.1899) or Photobacterium_phosphoreum_S48_bc43__testmultiplegenomes.RAST.CDS.2520.
Subsystem: superoxide radicals degradation

- L-Alanine <-> D-Alanine in the cytosol. alanine racemase (EC 5.1.1.1), encoded by Photobacterium_phosphoreum_S48_bc43__testmultiplegenomes.RAST.CDS.447 or Photobacterium_phosphoreum_S48_bc43__testmultiplegenomes.RAST.CDS.2233.
- ATP + 2 D-Alanine -> H+ + ADP + Phosphate + D-Alanyl-D-alanine in the cytosol. D alanine D alanine ligase ADP forming (EC 6.3.2.4), encoded by Photobacterium_phosphoreum_S48_bc43__testmultiplegenomes.RAST.CDS.4258.
Subsystem: D-Alanine metabolism

- H+ + Flavin adenine dinucleotide oxidized + Succinate -> Fumarate + Flavin adenine dinucleotide reduced in the cytosol. Succinate acceptor oxidoreductase (EC 1.3.99.1), encoded by Photobacterium_phosphoreum_S48_bc43__testmultiplegenomes.RAST.CDS.1205 or Photobacterium_phosphoreum_S48_bc43__testmultiplegenomes.RAST.CDS.1204 or Photobacterium_phosphoreum_S48_bc43__testmultiplegenomes.RAST.CDS.411 or Photobacterium_phosphoreum_S48_bc43__testmultiplegenomes.RAST.CDS.410.
- Nicotinamide adenine dinucleotide phosphate - reduced + Propenoyl-CoA <-> Nicotinamide adenine dinucleotide phosphate + Propanoyl-CoA in the cytosol. propanoyl CoA NADP plus 2 oxidoreductase (EC 1.3.1.-, 1.3.1.84), encoded by Photobacterium_phosphoreum_S48_bc43__testmultiplegenomes.RAST.CDS.138 or Photobacterium_phosphoreum_S48_bc43__testmultiplegenomes.RAST.CDS.137.
Subsystem: Carbon fixation pathways in prokaryotes

- Pyruvate + 2 Aminoethyl phosphonate <-> L-Alanine + ppaca in the cytosol. 2 Aminoethylphosphonate pyruvate aminotransferase (EC 2.6.1.37), encoded by Photobacterium_phosphoreum_S48_bc43__testmultiplegenomes.RAST.CDS.1122.
- H2O + ppaca -> H+ + Phosphate + Acetaldehyde in the cytosol. 2 Phosphonoacetaldehyde phosphonohydrolase (EC 3.11.1.1), encoded by Photobacterium_phosphoreum_S48_bc43__testmultiplegenomes.RAST.CDS.1121.
Subsystem: Phosphonate and phosphinate metabolism

- Nicotinamide adenine dinucleotide phosphate + D-Glucose 6-phosphate -> H+ + Nicotinamide adenine dinucleotide phosphate - reduced + 6-phospho-D-glucono-1,5-lactone in the cytosol. D glucose 6 phosphate NADP plus 1 oxidoreductase (EC 1.1.1.363, 1.1.1.49), encoded by Photobacterium_phosphoreum_S48_bc43__testmultiplegenomes.RAST.CDS.2265.
Subsystem: pentose phosphate pathway (oxidative branch) I

- 2 H+ + Nicotinamide adenine dinucleotide - reduced + Beta-Alanine <-> H2O + Nicotinamide adenine dinucleotide + Beta-Aminopropion aldehyde in the cytosol. 3 aminopropanal NAD plus oxidoreductase (EC 1.2.1.-, 1.2.1.19, 1.2.1.3), encoded by Photobacterium_phosphoreum_S48_bc43__testmultiplegenomes.RAST.CDS.4178.
- ATP + Beta-Alanine + pant_R -> 2 H+ + Diphosphate + AMP + pnto_R in the cytosol. Pantoate beta alanine ligase AMP forming (EC 6.3.2.1), encoded by Photobacterium_phosphoreum_S48_bc43__testmultiplegenomes.RAST.CDS.3103 or Photobacterium_phosphoreum_S48_bc43__testmultiplegenomes.RAST.CDS.3102.
Subsystem: beta-Alanine metabolism

- Phosphoenolpyruvate + Dihydroxyacetone <-> Pyruvate + Dihydroxyacetone phosphate in the cytosol. Phosphoenolpyruvate glycerone phosphotransferase (EC 2.7.1.121), encoded by Photobacterium_phosphoreum_S48_bc43__testmultiplegenomes.RAST.CDS.976.
Subsystem: glycerol degradation V

- H2O + 1D-myo-Inositol 1-phosphate -> Phosphate + Myo-Inositol in the cytosol. 1D myo Inositol 1 phosphate phosphohydrolase (EC 3.1.3.25), encoded by Photobacterium_phosphoreum_S48_bc43__testmultiplegenomes.RAST.CDS.858.
- H2O + 1D-myo-Inositol 4-phosphate -> Phosphate + Myo-Inositol in the cytosol. 1D myo Inositol 4 phosphate phosphohydrolase (EC 3.1.3.25), encoded by Photobacterium_phosphoreum_S48_bc43__testmultiplegenomes.RAST.CDS.858.
Subsystem: Inositol phosphate metabolism

- ATP + Coenzyme A + Acetoacetate -> H+ + Diphosphate + AMP + Acetoacetyl-CoA in the cytosol. Acetoacetate CoA ligase AMP forming (EC 6.2.1.16), encoded by Photobacterium_phosphoreum_S48_bc43__testmultiplegenomes.RAST.CDS.1232 or Photobacterium_phosphoreum_S48_bc43__testmultiplegenomes.RAST.CDS.3650 or Photobacterium_phosphoreum_S48_bc43__testmultiplegenomes.RAST.CDS.542.
- H+ + alac_S -> CO2 + actn_R in the cytosol. S 2 Hydroxy 2 methyl 3 oxobutanoate carboxy lyase (EC 4.1.1.5), encoded by Photobacterium_phosphoreum_S48_bc43__testmultiplegenomes.RAST.CDS.2239.
Subsystem: Butanoate metabolism

- D-Arabinose 5-phosphate <-> D-Ribulose 5-phosphate in the cytosol. D arabinose 5 phosphate aldose ketose isomerase (EC 5.3.1.13), encoded by Photobacterium_phosphoreum_S48_bc43__testmultiplegenomes.RAST.CDS.3196 or Photobacterium_phosphoreum_S48_bc43__testmultiplegenomes.RAST.CDS.2696.
Subsystem: superpathway of (Kdo)2-lipid A biosynthesis

- ATP + Sedoheptulose 7-phosphate -> H+ + ADP + Sedoheptulose 1,7-bisphosphate in the cytosol. ATP Sedoheptulose 7 phosphate 1 phosphotransferase (EC 2.7.1.11), encoded by Photobacterium_phosphoreum_S48_bc43__testmultiplegenomes.RAST.CDS.3370 or Photobacterium_phosphoreum_S48_bc43__testmultiplegenomes.RAST.CDS.3369.
Subsystem: sedoheptulose bisphosphate bypass

- Pyruvate + L-Aspartate 4-semialdehyde -> 2 H2O + H+ + 2,3-Dihydrodipicolinate in the cytosol. L Aspartate 4 semialdehyde hydro lyase adding pyruvate and cyclizing (EC 4.2.1.52), encoded by Photobacterium_phosphoreum_S48_bc43__testmultiplegenomes.RAST.CDS.2832.
Subsystem: L-lysine biosynthesis I

- H+ + Formate + 2-Oxopent-4-enoate <-> H2O + 2hmsa in the cytosol. 2 hydroxymuconate semialdehyde formylhydrolase (EC 3.7.1.9), encoded by Photobacterium_phosphoreum_S48_bc43__testmultiplegenomes.RAST.CDS.4231.
- H2O + 5-Oxo-4,5-dihydrofuran-2-acetate -> H+ + 3-Oxoadipate in the cytosol. 4 carboxymethylbut 3 en 4 olide enol lactonohydrolase (EC 3.1.1.24), encoded by Photobacterium_phosphoreum_S48_bc43__testmultiplegenomes.RAST.CDS.4550.
Subsystem: Benzoate degradation

- Nicotinamide adenine dinucleotide phosphate + hg <-> H+ + Nicotinamide adenine dinucleotide phosphate - reduced + Mercury charged 2 in the cytosol. Hg NADP plus oxidoreductase (EC 1.16.1.1), encoded by Photobacterium_phosphoreum_S48_bc43__testmultiplegenomes.RAST.CDS.2125 or Photobacterium_phosphoreum_S48_bc43__testmultiplegenomes.RAST.CDS.2124.
Subsystem: phenylmercury acetate degradation

- H2O + 4-nitrophenyl phosphate(2-) -> Phosphate + 4-Nitrophenol in the cytosol. 4 Nitrophenyl phosphate phosphohydrolase (EC 3.1.3.1, 3.1.3.2, 3.1.3.41), encoded by Photobacterium_phosphoreum_S48_bc43__testmultiplegenomes.RAST.CDS.1541 or Photobacterium_phosphoreum_S48_bc43__testmultiplegenomes.RAST.CDS.4234.
Subsystem: Aminobenzoate degradation

- H2O + Isochorismate -> Pyruvate + 2,3-Dihydro-2,3-dihydroxybenzoate in the cytosol. Isochorismate pyruvate hydrolase (EC 3.3.2.1), encoded by Photobacterium_phosphoreum_S48_bc43__testmultiplegenomes.RAST.CDS.2184 or Photobacterium_phosphoreum_S48_bc43__testmultiplegenomes.RAST.CDS.2149.
Subsystem: Biosynthesis of siderophore group nonribosomal peptides

- ATP + H2O + Selenide -> 2 H+ + Phosphate + AMP + Selenophosphate in the cytosol. ATP selenide water phosphotransferase (EC 2.7.9.3), encoded by Photobacterium_phosphoreum_S48_bc43__testmultiplegenomes.RAST.CDS.2553.
Subsystem: Selenocompound metabolism

- L-Glutamate + L-3-Cyanoalanine <-> H2O + Gamma-Glutamyl-beta-cyanoalanine in the cytosol. 5 Glutamyl peptide amino acid 5 glutamyltransferase (EC 2.3.2.2), encoded by Photobacterium_phosphoreum_S48_bc43__testmultiplegenomes.RAST.CDS.281.
Subsystem: Cyanoamino acid metabolism

- Nicotinamide adenine dinucleotide + 2-Deoxy-D-gluconate <-> H+ + Nicotinamide adenine dinucleotide - reduced + 3-Dehydro-2-deoxy-D-gluconate in the cytosol. R04049 (EC 1.1.1.125), encoded by Photobacterium_phosphoreum_S48_bc43__testmultiplegenomes.RAST.CDS.4854.
Subsystem: 2-deoxy-D-glucose 6-phosphate degradation

- 2 Amino 3 carboxymuconate semialdehyde -> H2O + Quinolinate in the cytosol. R04293, encoded by unknown gene.
Subsystem: Tryptophan metabolism

- 5cm2hmu <-> 5c2o3ed in the cytosol. 5 Carboxymethyl 2 hydroxymuconate delta2 delta4 2 oxo delta3 isomerase (EC 5.3.3.10), encoded by Photobacterium_phosphoreum_S48_bc43__testmultiplegenomes.RAST.CDS.2148.
Subsystem: Tyrosine metabolism

- Isopentenyl diphosphate + Farnesyl diphosphate -> H+ + Diphosphate + Trans,trans,cis-Geranylgeranyl diphosphate in the cytosol. Farnesyl diphosphate Isopentenyl diphosphate farnesyl cistransferase (EC 2.5.1.-), encoded by Photobacterium_phosphoreum_S48_bc43__testmultiplegenomes.RAST.CDS.2896 or Photobacterium_phosphoreum_S48_bc43__testmultiplegenomes.RAST.CDS.2897.
Subsystem: rubber biosynthesis

- ATP + Formate + N1-(5-Phospho-D-ribosyl)glycinamide -> H+ + ADP + Phosphate + N2-Formyl-N1-(5-phospho-D-ribosyl)glycinamide in the cytosol. glycinamide ribonucleotide transformylase (EC 2.1.2.-), encoded by Photobacterium_phosphoreum_S48_bc43__testmultiplegenomes.RAST.CDS.1978.
Subsystem: superpathway of purine nucleotides de novo biosynthesis II

- Nicotinamide adenine dinucleotide phosphate + Hydroxymethylglutathione <-> H+ + Nicotinamide adenine dinucleotide phosphate - reduced + S-Formylglutathione in the cytosol. S hydroxymethylglutathione NADP plus oxidoreductase (EC 1.1.1.284), encoded by Photobacterium_phosphoreum_S48_bc43__testmultiplegenomes.RAST.CDS.2248 or Photobacterium_phosphoreum_S48_bc43__testmultiplegenomes.RAST.CDS.896.
Subsystem: formaldehyde oxidation II (glutathione-dependent)

- S-Adenosyl-L-methionine + Uroporphyrinogen III <-> H+ + S-Adenosyl-L-homocysteine + pre1 in the cytosol. S adenosyl L methionine uroporphyrinogen III C methyltransferase (EC 2.1.1.107), encoded by Photobacterium_phosphoreum_S48_bc43__testmultiplegenomes.RAST.CDS.475 or Photobacterium_phosphoreum_S48_bc43__testmultiplegenomes.RAST.CDS.2212 or Photobacterium_phosphoreum_S48_bc43__testmultiplegenomes.RAST.CDS.1139.
- S-Adenosyl-L-methionine + pre1 <-> S-Adenosyl-L-homocysteine + Dihydrosirohydrochlorin in the cytosol. S adenosyl L methionine precorrin 1 C methyltransferase (EC 2.1.1.107), encoded by Photobacterium_phosphoreum_S48_bc43__testmultiplegenomes.RAST.CDS.1139 or Photobacterium_phosphoreum_S48_bc43__testmultiplegenomes.RAST.CDS.2212 or Photobacterium_phosphoreum_S48_bc43__testmultiplegenomes.RAST.CDS.475.
Subsystem: adenosylcobalamin biosynthesis II (aerobic)

- Isopentenyl diphosphate + Geranylgeranyl diphosphate -> H+ + Diphosphate + All trans Pentaprenyl diphosphate in the cytosol. geranylgeranyl diphosphate isopentenyl diphosphate transtransferase (EC 2.5.1.81), encoded by Photobacterium_phosphoreum_S48_bc43__testmultiplegenomes.RAST.CDS.502.
Subsystem: ophiobolin F biosynthesis

- D-Glucose [extracellular space] + H+ [extracellular space] -> H+ [cytosol] + D-Glucose [cytosol]. D glucose transport in via proton symport, encoded by Photobacterium_phosphoreum_S48_bc43__testmultiplegenomes.RAST.CDS.3616 or Photobacterium_phosphoreum_S48_bc43__testmultiplegenomes.RAST.CDS.3617.
Subsystem: 1,3-propanediol biosynthesis (engineered)

- Glycerol [cytosol] <-> Glycerol [extracellular space]. RXN0 1683cemaizeexpGLYCEROL, encoded by Photobacterium_phosphoreum_S48_bc43__testmultiplegenomes.RAST.CDS.3361 or Photobacterium_phosphoreum_S48_bc43__testmultiplegenomes.RAST.CDS.1310.
Subsystem: glycerol degradation I

- ATP + Coenzyme A + Tetradecanoate (n-C14:0) -> H+ + Diphosphate + AMP + Tetradecanoyl-CoA (n-C14:0CoA) in the cytosol. acyl coenzyme A ligase (EC 6.2.1.3), encoded by Photobacterium_phosphoreum_S48_bc43__testmultiplegenomes.RAST.CDS.542 or Photobacterium_phosphoreum_S48_bc43__testmultiplegenomes.RAST.CDS.1232 or Photobacterium_phosphoreum_S48_bc43__testmultiplegenomes.RAST.CDS.3650.
- ATP + Coenzyme A + Octadecanoate (n-C18:0) -> H+ + Diphosphate + AMP + Stearoyl-CoA (n-C18:0CoA) in the cytosol. acyl coenzyme A ligase (EC 6.2.1.3), encoded by Photobacterium_phosphoreum_S48_bc43__testmultiplegenomes.RAST.CDS.542 or Photobacterium_phosphoreum_S48_bc43__testmultiplegenomes.RAST.CDS.3650 or Photobacterium_phosphoreum_S48_bc43__testmultiplegenomes.RAST.CDS.1232.
Subsystem: long-chain fatty acid activation

- S-Ribosyl-L-homocysteine -> 4,5-dihydroxy-2,3-pentanedione + L-Homocysteine in the cytosol. S ribosylhomocysteine lyase (EC 4.4.1.21), encoded by Photobacterium_phosphoreum_S48_bc43__testmultiplegenomes.RAST.CDS.2978.
Subsystem: S-adenosyl-L-methionine cycle I

- ATP + Lipoate -> Diphosphate + Lipoyl-AMP(1-) in the cytosol. ATP lipoate adenylyltransferase (EC 2.7.7.63), encoded by Photobacterium_phosphoreum_S48_bc43__testmultiplegenomes.RAST.CDS.3870.
- ATP + Lipoate -> Diphosphate + Lipoyl-AMP(1-) in the cytosol. ATP lipoate adenylyltransferase (EC 2.7.7.63), encoded by Photobacterium_phosphoreum_S48_bc43__testmultiplegenomes.RAST.CDS.3870.
Subsystem: Lipoic acid metabolism

- ATP + ACP + Decanoate (n-C10:0) -> H+ + Diphosphate + AMP + Decanoyl-ACP (n-C10:0ACP) in the cytosol. acyl acyl carrier protein synthetase n C10 0 (EC 6.2.1.20), encoded by (Photobacterium_phosphoreum_S48_bc43__testmultiplegenomes.RAST.CDS.3955 or Photobacterium_phosphoreum_S48_bc43__testmultiplegenomes.RAST.CDS.3956 or Photobacterium_phosphoreum_S48_bc43__testmultiplegenomes.RAST.CDS.2593 or Photobacterium_phosphoreum_S48_bc43__testmultiplegenomes.RAST.CDS.2592 or Photobacterium_phosphoreum_S48_bc43__testmultiplegenomes.RAST.CDS.2591) or (Photobacterium_phosphoreum_S48_bc43__testmultiplegenomes.RAST.CDS.3574 or Photobacterium_phosphoreum_S48_bc43__testmultiplegenomes.RAST.CDS.3575 or Photobacterium_phosphoreum_S48_bc43__testmultiplegenomes.RAST.CDS.2418).
Subsystem: 9-decynoate biosynthesis

- UDP-N-acetyl-D-glucosamine + Undecaprenyl phosphate <-> UMP + Undecaprenyl diphospho N-acetyl-glucosamine in the cytosol. UDP N acetyl D glucosamine undecaprenyl phosphate N acetyl D glucosamine phosphotransferase (EC 2.7.8.33), encoded by Photobacterium_phosphoreum_S48_bc43__testmultiplegenomes.RAST.CDS.1004.
Subsystem: enterobacterial common antigen biosynthesis

- ADP [cytosol] + Phosphate [cytosol] + 4 H+ [extracellular space] <-> ATP [cytosol] + H2O [cytosol] + 3 H+ [cytosol]. F1 ATPase (EC 3.6.3.14, 7.1.2.2), encoded by (Photobacterium_phosphoreum_S48_bc43__testmultiplegenomes.RAST.CDS.3587 or Photobacterium_phosphoreum_S48_bc43__testmultiplegenomes.RAST.CDS.182 or Photobacterium_phosphoreum_S48_bc43__testmultiplegenomes.RAST.CDS.181) or (Photobacterium_phosphoreum_S48_bc43__testmultiplegenomes.RAST.CDS.3586 or Photobacterium_phosphoreum_S48_bc43__testmultiplegenomes.RAST.CDS.180) or (Photobacterium_phosphoreum_S48_bc43__testmultiplegenomes.RAST.CDS.178 and (Photobacterium_phosphoreum_S48_bc43__testmultiplegenomes.RAST.CDS.186 or Photobacterium_phosphoreum_S48_bc43__testmultiplegenomes.RAST.CDS.3591) and (Photobacterium_phosphoreum_S48_bc43__testmultiplegenomes.RAST.CDS.3589 or Photobacterium_phosphoreum_S48_bc43__testmultiplegenomes.RAST.CDS.184 or Photobacterium_phosphoreum_S48_bc43__testmultiplegenomes.RAST.CDS.3590 or Photobacterium_phosphoreum_S48_bc43__testmultiplegenomes.RAST.CDS.185) and (Photobacterium_phosphoreum_S48_bc43__testmultiplegenomes.RAST.CDS.3593 or Photobacterium_phosphoreum_S48_bc43__testmultiplegenomes.RAST.CDS.189 or Photobacterium_phosphoreum_S48_bc43__testmultiplegenomes.RAST.CDS.188) and (Photobacterium_phosphoreum_S48_bc43__testmultiplegenomes.RAST.CDS.183 or Photobacterium_phosphoreum_S48_bc43__testmultiplegenomes.RAST.CDS.3588) and (Photobacterium_phosphoreum_S48_bc43__testmultiplegenomes.RAST.CDS.187 or Photobacterium_phosphoreum_S48_bc43__testmultiplegenomes.RAST.CDS.3592)) or (Photobacterium_phosphoreum_S48_bc43__testmultiplegenomes.RAST.CDS.179 or Photobacterium_phosphoreum_S48_bc43__testmultiplegenomes.RAST.CDS.3585).
Subsystem: ATP biosynthesis

- dhor_S + Ubiquinone-8 -> Orotate + Ubiquinol-8 in the cytosol. S dihydroorotate quinone oxidoreductase (EC 1.3.3.1, 1.3.5.2), encoded by Photobacterium_phosphoreum_S48_bc43__testmultiplegenomes.RAST.CDS.1873.
Subsystem: superpathway of histidine, purine, and pyrimidine biosynthesis

- H2O + Dodecanoyl-CoA (n-C12:0CoA) -> H+ + Coenzyme A + Dodecanoate (n-C12:0) in the cytosol. lauroyl CoA hydrolase (EC 3.1.2.2), encoded by Photobacterium_phosphoreum_S48_bc43__testmultiplegenomes.RAST.CDS.1107.
Subsystem: sporopollenin precursors biosynthesis

- H2O + Stearoyl-CoA (n-C18:0CoA) -> H+ + Coenzyme A + Octadecanoate (n-C18:0) in the cytosol. Stearoyl CoA hydrolase (EC 3.1.2.2), encoded by Photobacterium_phosphoreum_S48_bc43__testmultiplegenomes.RAST.CDS.1107.
Subsystem: Biosynthesis of unsaturated fatty acids

- H+ + Formate -> CO2 + Hydrogen in the cytosol. FHLMULTI RXNc, encoded by Photobacterium_phosphoreum_S48_bc43__testmultiplegenomes.RAST.CDS.4717 or Photobacterium_phosphoreum_S48_bc43__testmultiplegenomes.RAST.CDS.4715 or Photobacterium_phosphoreum_S48_bc43__testmultiplegenomes.RAST.CDS.4716 or Photobacterium_phosphoreum_S48_bc43__testmultiplegenomes.RAST.CDS.4714.
Subsystem: mixed acid fermentation

- Glycerol 3-phosphate + Ubiquinone-8 -> Dihydroxyacetone phosphate + Ubiquinol-8 in the cytosol. sn glycerol 3 phosphate ubiquinone 8 oxidoreductase (EC 1.1.5.3, 1.1.99.5), encoded by Photobacterium_phosphoreum_S48_bc43__testmultiplegenomes.RAST.CDS.32 or Photobacterium_phosphoreum_S48_bc43__testmultiplegenomes.RAST.CDS.2296 or (Photobacterium_phosphoreum_S48_bc43__testmultiplegenomes.RAST.CDS.2295 and Photobacterium_phosphoreum_S48_bc43__testmultiplegenomes.RAST.CDS.2294).
- Glycerol 3-phosphate + 2-Demethylmenaquinone 8 -> Dihydroxyacetone phosphate + 2-Demethylmenaquinol 8 in the cytosol. anaerobic glycerol 3 phosphate dehydrogenase (EC 1.1.5.3, 1.1.99.5), encoded by Photobacterium_phosphoreum_S48_bc43__testmultiplegenomes.RAST.CDS.32 or (Photobacterium_phosphoreum_S48_bc43__testmultiplegenomes.RAST.CDS.2295 and Photobacterium_phosphoreum_S48_bc43__testmultiplegenomes.RAST.CDS.2294).
Subsystem: glycerol-3-phosphate to cytochrome bo oxidase electron transfer

- 3 H+ + ADP-L-glycero-D-manno-heptose + KDO(2)-lipid (A) <-> ADP + Heptosyl-kdo2-lipidA in the cytosol. RXN0 5118c (EC 2.4.-.-), encoded by Photobacterium_phosphoreum_S48_bc43__testmultiplegenomes.RAST.CDS.3400.
- ADP-L-glycero-D-manno-heptose + Heptosyl-kdo2-lipidA <-> ADP + Heptosyl-heptosyl-kdo2-lipidA in the cytosol. RXN0 5061c (EC 2.-.-.-), encoded by Photobacterium_phosphoreum_S48_bc43__testmultiplegenomes.RAST.CDS.3399.
Subsystem: Lipid A-core biosynthesis (E. coli K-12)

- D-Lactate + Ubiquinone-8 -> Pyruvate + Ubiquinol-8 in the cytosol. DLACTDEHYDROGFAD RXNcmetaexpCPD 9956 (EC 1.1.-.-, 1.1.2.4, 1.1.5.-), encoded by Photobacterium_phosphoreum_S48_bc43__testmultiplegenomes.RAST.CDS.2394 or Photobacterium_phosphoreum_S48_bc43__testmultiplegenomes.RAST.CDS.2393.
Subsystem: superpathway of methylglyoxal degradation

- H+ + Nicotinamide adenine dinucleotide - reduced + Ubiquinone-8 -> Nicotinamide adenine dinucleotide + Ubiquinol-8 in the cytosol. dihydronicotinamide adenine dinucleotide coenzyme Q reductase (EC 1.6.5.2, 1.6.5.3, 1.6.5.9), encoded by (Photobacterium_phosphoreum_S48_bc43__testmultiplegenomes.RAST.CDS.1434 or Photobacterium_phosphoreum_S48_bc43__testmultiplegenomes.RAST.CDS.826 or Photobacterium_phosphoreum_S48_bc43__testmultiplegenomes.RAST.CDS.2446 or Photobacterium_phosphoreum_S48_bc43__testmultiplegenomes.RAST.CDS.827 or Photobacterium_phosphoreum_S48_bc43__testmultiplegenomes.RAST.CDS.1433 or Photobacterium_phosphoreum_S48_bc43__testmultiplegenomes.RAST.CDS.2244) or (Photobacterium_phosphoreum_S48_bc43__testmultiplegenomes.RAST.CDS.2037 or Photobacterium_phosphoreum_S48_bc43__testmultiplegenomes.RAST.CDS.2038).
- Succinate + Ubiquinone-8 -> Fumarate + Ubiquinol-8 in the cytosol. fumarate reductase complex ie FRD involved in anaerobic respiration repressed in aerobic respiration (EC 1.3.5.1, 1.3.99.1), encoded by Photobacterium_phosphoreum_S48_bc43__testmultiplegenomes.RAST.CDS.413 or (Photobacterium_phosphoreum_S48_bc43__testmultiplegenomes.RAST.CDS.411 and Photobacterium_phosphoreum_S48_bc43__testmultiplegenomes.RAST.CDS.410 and Photobacterium_phosphoreum_S48_bc43__testmultiplegenomes.RAST.CDS.1205 and Photobacterium_phosphoreum_S48_bc43__testmultiplegenomes.RAST.CDS.1204) or Photobacterium_phosphoreum_S48_bc43__testmultiplegenomes.RAST.CDS.1208 or (Photobacterium_phosphoreum_S48_bc43__testmultiplegenomes.RAST.CDS.1207 or Photobacterium_phosphoreum_S48_bc43__testmultiplegenomes.RAST.CDS.1206) or Photobacterium_phosphoreum_S48_bc43__testmultiplegenomes.RAST.CDS.412.
Subsystem: aerobic respiration I (cytochrome c)

- Acetyl-CoA + Spermidine -> H+ + Coenzyme A + N1-Acetylspermidine in the cytosol. SPERMACTRAN RXNc (EC 2.3.1.57), encoded by Photobacterium_phosphoreum_S48_bc43__testmultiplegenomes.RAST.CDS.4175.
Subsystem: spermine and spermidine degradation I

- ATP [cytosol] + H2O [cytosol] + Tungstate [extracellular space] -> H+ [cytosol] + ADP [cytosol] + Phosphate [cytosol] + Tungstate [cytosol]. tungstate transport via ABC system periplasm (EC 7.3.2.g), encoded by Photobacterium_phosphoreum_S48_bc43__testmultiplegenomes.RAST.CDS.1808 or Photobacterium_phosphoreum_S48_bc43__testmultiplegenomes.RAST.CDS.1809 or Photobacterium_phosphoreum_S48_bc43__testmultiplegenomes.RAST.CDS.1810.
Subsystem: bis(tungstenpterin) cofactor biosynthesis

- Glycerol 3-phosphate + Stearoyl-CoA (n-C18:0CoA) -> Coenzyme A + 1-octadecanoyl-sn-glycerol 3-phosphate in the cytosol. acyl CoA sn glycerol 3 phosphate 1 O acyltransferase (EC 2.3.1.15), encoded by Photobacterium_phosphoreum_S48_bc43__testmultiplegenomes.RAST.CDS.28.
Subsystem: superpathway of phospholipid biosynthesis I (bacteria)

- Nicotinamide adenine dinucleotide + 6-Phospho-D-gluconate -> CO2 + Nicotinamide adenine dinucleotide - reduced + D-Ribulose 5-phosphate in the cytosol. RXN 3341c (EC 1.1.1.343, 1.1.1.44), encoded by Photobacterium_phosphoreum_S48_bc43__testmultiplegenomes.RAST.CDS.2263.
Subsystem: heterolactic fermentation

- H2O + H+ + 5-Methylthioadenosine -> Ammonium + 5'-Deoxy-5'-methylthioinosine in the cytosol. S methyl 5 thioadenosine amidohydrolase (EC 3.5.4.31), encoded by Photobacterium_phosphoreum_S48_bc43__testmultiplegenomes.RAST.CDS.4589 or Photobacterium_phosphoreum_S48_bc43__testmultiplegenomes.RAST.CDS.3790 or Photobacterium_phosphoreum_S48_bc43__testmultiplegenomes.RAST.CDS.4590.
Subsystem: S-methyl-5'-thioadenosine degradation III

- H2O + H+ + (4-amino-2-methylpyrimidin-5-yl)methanaminium <-> Ammonium + 4-Amino-5-hydroxymethyl-2-methylpyrimidine in the cytosol. 4 amino 5 aminomethyl 2 methylpyrimidine aminohydrolase (EC 3.5.99.2), encoded by Photobacterium_phosphoreum_S48_bc43__testmultiplegenomes.RAST.CDS.4498.
Subsystem: base-degraded thiamine salvage

- 2 H+ + 2-Methyl-4-amino-5-hydroxymethylpyrimidine diphosphate + 2-[(2R,5Z)-2-Carboxy-4-methylthiazol-5(2H)-ylidene]ethyl phosphate -> Diphosphate + CO2 + Thiamin monophosphate in the cytosol. thiamin phosphate synthase (EC 2.5.1.3), encoded by Photobacterium_phosphoreum_S48_bc43__testmultiplegenomes.RAST.CDS.4500 or Photobacterium_phosphoreum_S48_bc43__testmultiplegenomes.RAST.CDS.234.
Subsystem: thiamine diphosphate biosynthesis I (E. coli)

- Octanoyl-ACP (n-C8:0ACP) + Gcv-H <-> H+ + ACP + N(6)-octanoyl-L-lysine residue in the cytosol. octanoyl GcvH transferase (EC 2.3.1.181), encoded by Photobacterium_phosphoreum_S48_bc43__testmultiplegenomes.RAST.CDS.2829.
Subsystem: lipoate biosynthesis and incorporation III (Bacillus)

- Hydrogen peroxide + 6-Amino-2-oxohexanoate -> H2O + CO2 + 5-Aminopentanoate in the cytosol. RXN 8243c, encoded by unknown gene.
Subsystem: L-lysine degradation VII

- Diphosphate + Adenylated-ThiS-Proteins -> ATP + C-terminal Gly-Gly residue in the cytosol. ATP ThiS adenylyltransferase (EC 2.7.7.73, 2.7.7.M15), encoded by Photobacterium_phosphoreum_S48_bc43__testmultiplegenomes.RAST.CDS.235.
- 2 H2O + H+ + 2-[(2R,5Z)-2-Carboxy-4-methylthiazol-5(2H)-ylidene]ethyl phosphate + C-terminal Gly-Gly residue -> 1-deoxy-D-xylulose 5-phosphate + imogly + C-terminal Gly-NH-CH(2)-C(O)SH residue in the cytosol. thiazole synthase (EC 2.8.1.10), encoded by Photobacterium_phosphoreum_S48_bc43__testmultiplegenomes.RAST.CDS.237.
Subsystem: thiazole biosynthesis II (aerobic bacteria)

- GTP + Mo-molybdopterin <-> Diphosphate + MGD in the cytosol. MobA (EC 2.7.7.77), encoded by Photobacterium_phosphoreum_S48_bc43__testmultiplegenomes.RAST.CDS.1807.
Subsystem: guanylyl molybdenum cofactor biosynthesis

- CTP + Mo-molybdopterin <-> Diphosphate + MCD in the cytosol. molybdenum cofactor cytidylyltransferase (EC 2.7.7.76), encoded by Photobacterium_phosphoreum_S48_bc43__testmultiplegenomes.RAST.CDS.4829.
Subsystem: cytidylyl molybdenum cofactor biosynthesis

- UDP-2-acetamido-2,6-dideoxy-beta-L-talose <-> UDP-2-acetamido-2,6-dideoxy-L-galactose(2-) in the cytosol. UDP 2 acetamido 2 6 dideoxy beta L talose 2 epimerase (EC 5.1.3.28), encoded by Photobacterium_phosphoreum_S48_bc43__testmultiplegenomes.RAST.CDS.2650.
Subsystem: UDP-N-acetyl-beta-L-fucosamine biosynthesis

- L-Lysine + 8-Amino-7-oxononanoate <-> 7,8-Diaminononanoate + L 2 Aminoadipate 6 semialdehyde in the cytosol. L lysine 8 amino 7 oxononanoate aminotransferase (EC 2.6.1.105), encoded by Photobacterium_phosphoreum_S48_bc43__testmultiplegenomes.RAST.CDS.1503.
Subsystem: biotin biosynthesis II

- H+ + M02488 + Mo-molybdopterin <-> H2O + bis(molybdenum cofactor) in the cytosol. R_rxn41683, encoded by Photobacterium_phosphoreum_S48_bc43__testmultiplegenomes.RAST.CDS.1807.
- 2 GTP + bis(molybdenum cofactor) <-> 2 Diphosphate + bis(guanylyl molybdopterin) cofactor in the cytosol. R_rxn44539 (EC 2.7.7.77), encoded by Photobacterium_phosphoreum_S48_bc43__testmultiplegenomes.RAST.CDS.1807.
Subsystem: bis(guanylyl molybdenum cofactor) biosynthesis

- O2 + Nicotinamide adenine dinucleotide phosphate - reduced + Ornithine <-> H2O + Nicotinamide adenine dinucleotide phosphate + (2S)-2-azaniumyl-5-(hydroxyamino)pentanoate in the cytosol. R_rxn42682 (EC 1.14.13.195), encoded by Photobacterium_phosphoreum_S48_bc43__testmultiplegenomes.RAST.CDS.4564.
Subsystem: pyoverdine I biosynthesis

- Nicotinamide adenine dinucleotide phosphate - reduced + S-Adenosyl-L-methionine + L-Tyrosine <-> Nicotinamide adenine dinucleotide phosphate + L-Methionine + 5'-Deoxyadenosine + imogly + P-Cresol in the cytosol. R_rxn42709 (EC 4.1.99.19), encoded by Photobacterium_phosphoreum_S48_bc43__testmultiplegenomes.RAST.CDS.238 or Photobacterium_phosphoreum_S48_bc43__testmultiplegenomes.RAST.CDS.239.
Subsystem: thiazole biosynthesis I (facultative anaerobic bacteria)

- H2O + 1-hydroxy-2-methyl-2-(E)-butenyl 4-diphosphate + Oxidized-flavodoxins <-> 2 H+ + 2-C-methyl-D-erythritol 2,4-cyclodiphosphate + Reduced-flavodoxins in the cytosol. R_rxn43581 (EC 1.17.7.3), encoded by Photobacterium_phosphoreum_S48_bc43__testmultiplegenomes.RAST.CDS.879.
Subsystem: methylerythritol phosphate pathway I

- H2O + 2 Oxidized ferredoxin + Formyl-methanofurans <-> H+ + CO2 + 2 Reduced ferredoxin + Methanofurans in the cytosol. R_rxn46184 (EC 1.2.7.12), encoded by Photobacterium_phosphoreum_S48_bc43__testmultiplegenomes.RAST.CDS.2285 or Photobacterium_phosphoreum_S48_bc43__testmultiplegenomes.RAST.CDS.844.
Subsystem: methanogenesis from H2 and CO2

- Reduced FMN + DMAP <-> Phosphate + 3,3,4,5-tetramethyl-7-[(2S,3S,4R)-2,3,4-trihydroxy-5-(phosphonatooxy)pentyl]-2,3-dihydro-1H,7H-naphtho[1,8-fg]pteridine-9,11(8H,10H)-dione in the cytosol. R_rxn46694 (EC 2.5.1.129), encoded by Photobacterium_phosphoreum_S48_bc43__testmultiplegenomes.RAST.CDS.497.
Subsystem: prenylated FMNH2 biosynthesis